Adenosylcobalamin biosynthesis in Neisseria bacilliformis ATCC BAA-1200

Class: Cofactor biosynthesis. Proteins placed by automatic annotation (unreviewed entries).

Sub-pathway: precorrin-2 from uroporphyrinogen III
Step 1 of 1: uroporphyrinogen-III C-methyltransferase (EC 2.1.1.107); precorrin-2 dehydrogenase (EC 1.3.1.76); sirohydrochlorin ferrochelatase (EC 4.99.1.4). Genes: cysG (HMPREF9123_1476, F2BCQ1)
  uroporphyrinogen III + 2 S-adenosyl-L-methionine = precorrin-2 + 2 S-adenosyl-L-homocysteine + H(+) [RHEA:32459]
  precorrin-2 + NAD(+) = sirohydrochlorin + NADH + 2 H(+) [RHEA:15613]
  siroheme + 2 H(+) = sirohydrochlorin + Fe(2+) [RHEA:24360]
